IL18RAP: predicted functional interactions
Reactome functional interaction network. Organism: Homo sapiens.

IL18RAP has a predicted functional interaction (classifier score) with CD6 (0.88), ICOS (0.88), IL10RB (0.89), KLRD1 (0.88), LILRA2 (0.88), ZAP70 (0.88).